MapMan bin: Protein biosynthesis > ribosome biogenesis > large ribosomal subunit (LSU) > LSU proteome > component RPL18
Species: Triticum turgidum
Database: MapMan bin assignment (PLAZA 5.0)
Identifier: 17.1.2.1.18
Parent bin: Protein biosynthesis > ribosome biogenesis > large ribosomal subunit (LSU) > LSU proteome

Genes assigned to this bin (4):
TRITD2Bv1G038830, TRITD2Av1G029490, TRITD1Av1G039450, TRITD4Bv1G103640
